Target: Glud1
Organism: Mus musculus (translated from human by orthology)
Identifier: P26443
Protein name: Glutamate dehydrogenase 1, mitochondrial

Regulation collected from pathway and interaction resources:
- Map3k1 acts on Glud1 [PhosphoPoint, SPIKE; PMID 14743216, 17145710]
- Map3k14 (Mitogen-activated protein kinase kinase kinase 14) acts on Glud1 [PhosphoPoint, SPIKE; PMID 14743216, 17145710]
- Ripk3 (Receptor-interacting serine/threonine-protein kinase 3) activates Glud1 [ACSN, KEGG, SIGNOR; PMID 19498109, 19632174]
- Egfr (Epidermal growth factor receptor) activates Glud1 [SIGNOR; PMID 36516759]
- Myc (Myc proto-oncogene protein) activates Glud1 [SPIKE; PMID 17093053]
- Sirt4 (NAD-dependent protein lipoamidase sirtuin-4, mitochondrial) inhibits Glud1 [SIGNOR; PMID 16959573]
- Ar (Androgen receptor) regulates transcription of Glud1 [HTRIdb; PMID 20610535]
- Foxp3 (Forkhead box protein P3) regulates transcription of Glud1 [HTRIdb; PMID 20554955]
- Phosphorylation at Tyr135 by Egfr [SIGNOR; PMID 36516759]
- Binding partners, no direction known: Glud1 [HINT, HPRD; PMID 12054821, 12653548, 30367518, 37289586, 37788672, 37839702]; Klhl22 [HINT, IntAct; PMID 33961781, 37788672]